Lycopene biosynthesis in Capsella rubella

Class: Carotenoid biosynthesis. Proteins placed by automatic annotation (unreviewed entries).

Member: 15-cis-phytoene desaturase (EC 1.3.5.5). Genes: CARUB_v10004476mg (R0F4I7)
  2 a plastoquinone + 15-cis-phytoene = 9,9',15-tri-cis-zeta-carotene + 2 a plastoquinol [RHEA:30287]
Member: 9,9'-di-cis-zeta-carotene desaturase (EC 1.3.5.6). Genes: CARUB_v10013363mg (R0G4E0)
  9,9'-di-cis-zeta-carotene + 2 a quinone = 7,7',9,9'-tetra-cis-lycopene + 2 a quinol [RHEA:30955]
Member: prolycopene isomerase (EC 5.2.1.13). Genes: CARUB_v10008639mg (R0IBW2)
  7,7',9,9'-tetra-cis-lycopene = all-trans-lycopene [RHEA:30971]
